A KEGG organism pathway
Organism: Chryseolinea soli (Prokaryotes > Bacteria > Bacteroidota > Chryseolinea)
Projected from a reference pathway through KEGG orthologs, so not all of it need apply to this organism.

Reactions:
- 1,3,4,6-Tetrachloro-1,4-cyclohexadiene => 2,4,5-Trichloro-2,5-cyclohexadiene-1-ol. 1,3,4,6-Tetrachloro-1,4-cyclohexadiene + H2O <=> 2,4,5-Trichloro-2,5-cyclohexadiene-1-ol + Hydrochloric acid (R05369, EC 3.8.1.5). Catalysed by haloalkane dehalogenase: D4L85_30290.
- 2,4,5-Trichloro-2,5-cyclohexadiene-1-ol => 2,5-Dichloro-2,5-cyclohexadiene-1,4-diol. 2,4,5-Trichloro-2,5-cyclohexadiene-1-ol + H2O <=> 2,5-Dichloro-2,5-cyclohexadiene-1,4-diol + Hydrochloric acid (R05370, EC 3.8.1.5). Catalysed by haloalkane dehalogenase: D4L85_30290.
- 2,5-Dichloro-carboxymethylenebut-2-en-4-olide => 2,5-Dichloro-4-oxohex-2-enedioate. 2,5-Dichloro-carboxymethylenebut-2-en-4-olide + H2O <=> 2,5-Dichloro-4-oxohex-2-enedioate (R06835, EC 3.1.1.45). Catalysed by carboxymethylenebutenolidase: D4L85_09340, D4L85_13500.
- Chloroacetic acid => Glycolate. Chloroacetic acid + H2O <=> Glycolate + Hydrochloric acid (R05287, EC 3.8.1.2). Catalysed by 2-haloacid dehalogenase: D4L85_06865, D4L85_02035.
- cis-2-Chloro-4-carboxymethylenebut-2-en-1,4-olide => 2-Chloromaleylacetate. cis-2-Chloro-4-carboxymethylenebut-2-en-1,4-olide + H2O <=> 2-Chloromaleylacetate (R05511, EC 3.1.1.45). Catalysed by carboxymethylenebutenolidase: D4L85_09340, D4L85_13500.
- trans-4-Carboxymethylenebut-2-en-4-olide => 2-Maleylacetate. trans-4-Carboxymethylenebut-2-en-4-olide + H2O <=> 2-Maleylacetate (R06838, EC 3.1.1.45). Catalysed by carboxymethylenebutenolidase: D4L85_09340, D4L85_13500.
- 4-Chlorocatechol => 3-Chloro-cis,cis-muconate. 4-Chlorocatechol + Oxygen <=> 3-Chloro-cis,cis-muconate (R04258, EC 1.13.11.1). Catalysed by catechol 1,2-dioxygenase: D4L85_24190.
- cis-4-Carboxymethylenebut-2-en-4-olide => 2-Maleylacetate. cis-4-Carboxymethylenebut-2-en-4-olide + H2O <=> 2-Maleylacetate (R03893, EC 3.1.1.45). Catalysed by carboxymethylenebutenolidase: D4L85_09340, D4L85_13500.
- Protoanemonin => cis-Acetylacrylate. Protoanemonin + H2O <=> cis-Acetylacrylate (R05510, EC 3.1.1.45). Catalysed by carboxymethylenebutenolidase: D4L85_09340, D4L85_13500.
- 4-Chlorocatechol => 5-Chloro-2-hydroxymuconic semialdehyde. 4-Chlorocatechol + Oxygen <=> 5-Chloro-2-hydroxymuconic semialdehyde (R05406, EC 1.13.11.2). Catalysed by catechol 2,3-dioxygenase: D4L85_30590.
- beta-1,2,3,4,5,6-Hexachlorocyclohexane => beta-2,3,4,5,6-Pentachlorocyclohexanol. beta-1,2,3,4,5,6-Hexachlorocyclohexane + H2O <=> beta-2,3,4,5,6-Pentachlorocyclohexanol + Hydrochloric acid (R07669, EC 3.8.1.5). Catalysed by haloalkane dehalogenase: D4L85_30290.
- beta-2,3,4,5,6-Pentachlorocyclohexanol => beta-2,3,5,6-Tetrachloro-1,4-cyclohexanediol. beta-2,3,4,5,6-Pentachlorocyclohexanol + H2O <=> beta-2,3,5,6-Tetrachloro-1,4-cyclohexanediol + Hydrochloric acid (R07670, EC 3.8.1.5). Catalysed by haloalkane dehalogenase: D4L85_30290.
- Tetrachlorocatechol => Tetrachloro-cis,cis-muconate. Tetrachlorocatechol + Oxygen <=> Tetrachloro-cis,cis-muconate (R09134, EC 1.13.11.1). Catalysed by catechol 1,2-dioxygenase: D4L85_24190.
- 2,3,5-Trichlorodienelactone => 2,3,5-Trichloromaleylacetate. 2,3,5-Trichlorodienelactone + H2O <=> 2,3,5-Trichloromaleylacetate (R09136, EC 3.1.1.45). Catalysed by carboxymethylenebutenolidase: D4L85_09340, D4L85_13500.

This pathway is Chlorocyclohexane and chlorobenzene degradation - Chryseolinea soli.
KEGG pathway chk00361
Class: Metabolism > Xenobiotics biodegradation and metabolism
